D-Amino acid metabolism - Mariniflexile rhizosphaerae
KEGG pathway marf00470
Organism: Mariniflexile rhizosphaerae (Prokaryotes > Bacteria > Bacteroidota > Mariniflexile)
Derived from the reference map by orthology, which does not show that the pathway is active here.
Class: Metabolism > Metabolism of other amino acids

Hydroxyproline degradation, trans-4-hydroxy-L-proline => 2-oxoglutarate (module M00948, partly present):
(1) Hydroxyproline <=> cis-4-Hydroxy-D-proline (R03296, EC 5.1.1.8). Catalysed by 4-hydroxyproline epimerase: CJ739_3133.
(2) cis-4-Hydroxy-D-proline => 1-Pyrroline-4-hydroxy-2-carboxylate. Reaction R11428. No gene is listed for this step.
(3) 1-Pyrroline-4-hydroxy-2-carboxylate => 2,5-Dioxopentanoate. 1-Pyrroline-4-hydroxy-2-carboxylate + H2O <=> 2,5-Dioxopentanoate + Ammonia (R02280, EC 3.5.4.22). Catalysed by 1-pyrroline-4-hydroxy-2-carboxylate deaminase: CJ739_3131.
(4) 2,5-Dioxopentanoate => 2-Oxoglutarate. 2,5-Dioxopentanoate + NADP+ + H2O <=> 2-Oxoglutarate + NADPH + H+ (R00264, EC 1.2.1.26). Catalysed by 2,5-dioxopentanoate dehydrogenase: CJ739_3132.

Further reactions:
- L-Alanine <=> D-Alanine (R00401, EC 5.1.1.1). Catalysed by alanine racemase: CJ739_1622.
- D-Alanine => D-Alanyl-D-alanine. ATP + 2 D-Alanine <=> ADP + Orthophosphate + D-Alanyl-D-alanine (R01150, EC 6.3.2.4). Catalysed by D-alanine-D-alanine ligase: CJ739_440.
- L-Aspartate <=> D-Aspartate (R00491, EC 5.1.1.13). Catalysed by aspartate racemase: CJ739_2548.
- D-Glutamate => UDP-N-acetylmuramoyl-L-alanyl-D-glutamate. ATP + UDP-N-acetylmuramoyl-L-alanine + D-Glutamate <=> ADP + Orthophosphate + UDP-N-acetylmuramoyl-L-alanyl-D-glutamate (R02783, EC 6.3.2.9). Catalysed by UDP-N-acetylmuramoylalanine--D-glutamate ligase: CJ739_732.
- N-Acetyl-D-glutamate <=> N-Acetyl-L-glutamate (R13097, EC 5.1.1.25). Catalysed by L-Ala-D/L-Glu epimerase / N-acetyl-D-glutamate racemase: CJ739_1629.
- L-Glutamate <=> D-Glutamate (R00260, EC 5.1.1.3). Catalysed by glutamate racemase: CJ739_2001.
- D-Phenylalanine => Phenylpyruvate. D-Phenylalanine + H2O + Quinone <=> Phenylpyruvate + Ammonia + Hydroquinone (R01374, EC 1.4.5.1). Catalysed by D-amino-acid dehydrogenase: CJ739_3135.
- LL-2,6-Diaminoheptanedioate <=> meso-2,6-Diaminoheptanedioate (R02735, EC 5.1.1.7). Catalysed by diaminopimelate epimerase: CJ739_10.
- meso-2,6-Diaminoheptanedioate => L-Lysine. meso-2,6-Diaminoheptanedioate <=> L-Lysine + CO2 (R00451, EC 4.1.1.20). Catalysed by diaminopimelate decarboxylase: CJ739_2816.
